Pool reactions in Salmo salar (part 1 of 2)
Subsystem of 8030 (GEMsforTrophicLevels), a genome-scale metabolic model of Salmo salar. It holds 49 reactions and 35 genes.

- 1-acylglycerol-VLDL pool + H2O => glycerol + fatty acid-VLDL pool in the cytosol. HMR_0010 (EC 3.1.1.23), encoded by ENSSSAG00000061557 or mgll or abhd12 or abhd6b or LOC106566779.
- 0.5 fatty acid-chylomicron pool + 0.5 fatty acid-VLDL pool => fatty acid-uptake pool in the extracellular. HMR_0011, no gene assigned.
- fatty acid-uptake pool => 0.0001 (10Z)-heptadecenoic acid + 0.0001 (11Z,14Z)-eicosadienoic acid + 0.0001 (11Z,14Z,17Z)-eicosatrienoic acid + 0.0001 (13Z)-eicosenoic acid + 0.0001 (13Z)-octadecenoic acid + 0.0001 (13Z,16Z)-docosadienoic acid + 0.0001 (4Z,7Z,10Z,13Z,16Z)-DPA + 0.0001 (6Z,9Z)-octadecadienoic acid + 0.0001 (6Z,9Z,12Z,15Z,18Z)-TPA + 0.0001 (6Z,9Z,12Z,15Z,18Z,21Z)-THA + 0.0001 (7Z)-octadecenoic acid + 0.0001 (7Z)-tetradecenoic acid + 0.0001 (9E)-tetradecenoic acid + 0.0001 (9Z,12Z,15Z,18Z)-TTA + 0.0001 (9Z,12Z,15Z,18Z,21Z)-TPA + 0.0001 10,13,16,19-docosatetraenoic acid + 0.0001 10,13,16-docosatriynoic acid + 0.0001 12,15,18,21-tetracosatetraenoic acid + 0.0001 13,16,19-docosatrienoic acid + 0.0001 7-palmitoleic acid + 0.0001 8,11-eicosadienoic acid + 0.0001 9-eicosenoic acid + 0.0001 9-heptadecylenic acid + 0.0001 adrenic acid + 0.0082 arachidonate + 0.0001 behenic acid + 0.0001 cerotic acid + 0.0001 cis-cetoleic acid + 0.0001 cis-erucic acid + 0.0001 cis-gondoic acid + 0.0001 cis-vaccenic acid + 0.0041 DHA + 0.002 dihomo-gamma-linolenate + 0.0001 DPA + 0.0001 eicosanoate + 0.0001 elaidate + 0.001 EPA + 0.0001 gamma-linolenate + 0.0001 henicosanoic acid + 0.0001 lauric acid + 0.0001 lignocerate + 0.1535 linoleate + 0.0092 linolenate + 0.0001 margaric acid + 0.0001 mead acid + 0.0338 myristic acid + 0.0001 nervonic acid + 0.0001 nonadecylic acid + 0.3837 oleate + 0.0001 omega-3-arachidonic acid + 0.3015 palmitate + 0.0522 palmitolate + 0.0001 pentadecylic acid + 0.0001 physeteric acid + 0.046 stearate + 0.0001 stearidonic acid + 0.0001 tricosanoic acid + 0.0001 tridecylic acid + 0.0001 ximenic acid in the extracellular. HMR_0012, no gene assigned.
- HDL => 20 cholesterol + 160 cholesterol-ester pool + HDL remnant in the extracellular. HMR_0013 (EC 3.1.1.34), encoded by LOC106613695 or LOC106569629 or LOC106573546.
- LDL => 680 cholesterol + 1515 cholesterol-ester pool + LDL remnant in the extracellular. HMR_0014 (EC 3.1.1.34), encoded by LOC106613695 or LOC106569629 or LOC106573546.
- 2 bile-PC pool + PC-LD pool + PE-LD pool => phospholipids extracellular pool in the extracellular. HMR_0477, no gene assigned.
- fatty acid-LD-TG1 pool (liver tissue) => 0.0001 (10Z)-heptadecenoic acid + 0.0001 (11Z,14Z)-eicosadienoic acid + 0.0001 (11Z,14Z,17Z)-eicosatrienoic acid + 0.0001 (13Z)-eicosenoic acid + 0.0001 (13Z)-octadecenoic acid + 0.0001 (13Z,16Z)-docosadienoic acid + 0.0001 (4Z,7Z,10Z,13Z,16Z)-DPA + 0.0001 (6Z,9Z)-octadecadienoic acid + 0.0001 (6Z,9Z,12Z,15Z,18Z)-TPA + 0.0001 (6Z,9Z,12Z,15Z,18Z,21Z)-THA + 0.0001 (7Z)-octadecenoic acid + 0.0001 (7Z)-tetradecenoic acid + 0.0001 (9E)-tetradecenoic acid + 0.0001 (9Z,12Z,15Z,18Z)-TTA + 0.0001 (9Z,12Z,15Z,18Z,21Z)-TPA + 0.0001 10,13,16,19-docosatetraenoic acid + 0.0001 10,13,16-docosatriynoic acid + 0.0001 12,15,18,21-tetracosatetraenoic acid + 0.0001 13,16,19-docosatrienoic acid + 0.0001 7-palmitoleic acid + 0.0001 8,11-eicosadienoic acid + 0.0001 9-eicosenoic acid + 0.0001 9-heptadecylenic acid + 0.0001 adrenic acid + 0.0024 arachidonate + 0.0001 behenic acid + 0.0001 cerotic acid + 0.0001 cis-cetoleic acid + 0.0001 cis-erucic acid + 0.0001 cis-gondoic acid + 0.0208 cis-vaccenic acid + 0.0005 DHA + 0.0013 dihomo-gamma-linolenate + 0.0017 DPA + 0.0001 eicosanoate + 0.0001 elaidate + 0.0013 EPA + 0.0048 gamma-linolenate + 0.0001 henicosanoic acid + 0.0001 lauric acid + 0.0001 lignocerate + 0.0741 linoleate + 0.0037 linolenate + 0.0001 margaric acid + 0.0001 mead acid + 0.0096 myristic acid + 0.0001 nervonic acid + 0.0001 nonadecylic acid + 0.122 oleate + 0.0001 omega-3-arachidonic acid + 0.64 palmitate + 0.0286 palmitolate + 0.0001 pentadecylic acid + 0.0001 physeteric acid + 0.082 stearate + 0.0028 stearidonic acid + 0.0001 tricosanoic acid + 0.0001 tridecylic acid + 0.0001 ximenic acid in the cytosol. HMR_0685, no gene assigned. PMID 16137923.
- fatty acid-LD-PC pool (liver tissue) <=> 0.0005 (10Z)-heptadecenoic acid + 0.0005 (11Z,14Z)-eicosadienoic acid + 0.0005 (11Z,14Z,17Z)-eicosatrienoic acid + 0.0005 (13Z)-eicosenoic acid + 0.0005 (13Z)-octadecenoic acid + 0.0005 (13Z,16Z)-docosadienoic acid + 0.0039 (4Z,7Z,10Z,13Z,16Z)-DPA + 0.0005 (6Z,9Z)-octadecadienoic acid + 0.0005 (6Z,9Z,12Z,15Z,18Z)-TPA + 0.0005 (6Z,9Z,12Z,15Z,18Z,21Z)-THA + 0.0005 (7Z)-octadecenoic acid + 0.0005 (7Z)-tetradecenoic acid + 0.0005 (9E)-tetradecenoic acid + 0.0005 (9Z,12Z,15Z,18Z)-TTA + 0.0005 (9Z,12Z,15Z,18Z,21Z)-TPA + 0.0005 10,13,16,19-docosatetraenoic acid + 0.0005 10,13,16-docosatriynoic acid + 0.0005 12,15,18,21-tetracosatetraenoic acid + 0.0005 13,16,19-docosatrienoic acid + 0.0005 7-palmitoleic acid + 0.0005 8,11-eicosadienoic acid + 0.0005 9-eicosenoic acid + 0.0005 9-heptadecylenic acid + 0.0011 adrenic acid + 0.0709 arachidonate + 0.0005 behenic acid + 0.0005 cerotic acid + 0.0005 cis-cetoleic acid + 0.0005 cis-erucic acid + 0.0005 cis-gondoic acid + 0.0271 cis-vaccenic acid + 0.0252 DHA + 0.0228 dihomo-gamma-linolenate + 0.0056 DPA + 0.0005 eicosanoate + 0.0005 elaidate + 0.0109 EPA + 0.0036 gamma-linolenate + 0.0005 henicosanoic acid + 0.0005 lauric acid + 0.0005 lignocerate + 0.2479 linoleate + 0.0047 linolenate + 0.0005 margaric acid + 0.0005 mead acid + 0.0054 myristic acid + 0.0005 nervonic acid + 0.0005 nonadecylic acid + 0.1143 oleate + 0.0178 omega-3-arachidonic acid + 0.2781 palmitate + 0.0105 palmitolate + 0.0005 pentadecylic acid + 0.0005 physeteric acid + 0.1271 stearate + 0.0026 stearidonic acid + 0.0005 tricosanoic acid + 0.0005 tridecylic acid + 0.0005 ximenic acid in the cytosol. HMR_0688, no gene assigned. PMID 16137923.
- fatty acid-LD-SM pool (liver tissue) <=> 0.002 (10Z)-heptadecenoic acid + 0.002 (11Z,14Z)-eicosadienoic acid + 0.002 (11Z,14Z,17Z)-eicosatrienoic acid + 0.002 (13Z)-eicosenoic acid + 0.002 (13Z)-octadecenoic acid + 0.002 (13Z,16Z)-docosadienoic acid + 0.002 (4Z,7Z,10Z,13Z,16Z)-DPA + 0.002 (6Z,9Z)-octadecadienoic acid + 0.002 (6Z,9Z,12Z,15Z,18Z)-TPA + 0.002 (6Z,9Z,12Z,15Z,18Z,21Z)-THA + 0.002 (7Z)-octadecenoic acid + 0.002 (7Z)-tetradecenoic acid + 0.002 (9E)-tetradecenoic acid + 0.002 (9Z,12Z,15Z,18Z)-TTA + 0.002 (9Z,12Z,15Z,18Z,21Z)-TPA + 0.002 10,13,16,19-docosatetraenoic acid + 0.002 10,13,16-docosatriynoic acid + 0.002 12,15,18,21-tetracosatetraenoic acid + 0.002 13,16,19-docosatrienoic acid + 0.002 7-palmitoleic acid + 0.002 8,11-eicosadienoic acid + 0.002 9-eicosenoic acid + 0.002 9-heptadecylenic acid + 0.002 adrenic acid + 0.0136 arachidonate + 0.002 behenic acid + 0.002 cerotic acid + 0.002 cis-cetoleic acid + 0.002 cis-erucic acid + 0.002 cis-gondoic acid + 0.0453 cis-vaccenic acid + 0.003 DHA + 0.002 dihomo-gamma-linolenate + 0.002 DPA + 0.002 eicosanoate + 0.002 elaidate + 0.0068 EPA + 0.002 gamma-linolenate + 0.002 henicosanoic acid + 0.002 lauric acid + 0.002 lignocerate + 0.025 linoleate + 0.0075 linolenate + 0.002 margaric acid + 0.002 mead acid + 0.011 myristic acid + 0.002 nervonic acid + 0.002 nonadecylic acid + 0.061 oleate + 0.002 omega-3-arachidonic acid + 0.557 palmitate + 0.0358 palmitolate + 0.002 pentadecylic acid + 0.002 physeteric acid + 0.138 stearate + 0.002 stearidonic acid + 0.002 tricosanoic acid + 0.002 tridecylic acid + 0.002 ximenic acid in the cytosol. HMR_0692, no gene assigned. PMID 16137923.
- fatty acid pool <=> 0.0004 (10Z)-heptadecenoic acid + 0.0004 (11Z,14Z)-eicosadienoic acid + 0.0004 (11Z,14Z,17Z)-eicosatrienoic acid + 0.0004 (13Z)-eicosenoic acid + 0.0004 (13Z)-octadecenoic acid + 0.0004 (13Z,16Z)-docosadienoic acid + 0.0038 (4Z,7Z,10Z,13Z,16Z)-DPA + 0.0004 (6Z,9Z)-octadecadienoic acid + 0.0004 (6Z,9Z,12Z,15Z,18Z)-TPA + 0.0004 (6Z,9Z,12Z,15Z,18Z,21Z)-THA + 0.0004 (7Z)-octadecenoic acid + 0.0004 (7Z)-tetradecenoic acid + 0.0004 (9E)-tetradecenoic acid + 0.0004 (9Z,12Z,15Z,18Z)-TTA + 0.0004 (9Z,12Z,15Z,18Z,21Z)-TPA + 0.0004 10,13,16,19-docosatetraenoic acid + 0.0004 10,13,16-docosatriynoic acid + 0.0004 12,15,18,21-tetracosatetraenoic acid + 0.0004 13,16,19-docosatrienoic acid + 0.0004 7-palmitoleic acid + 0.0004 8,11-eicosadienoic acid + 0.0004 9-eicosenoic acid + 0.0004 9-heptadecylenic acid + 0.0014 adrenic acid + 0.1083 arachidonate + 0.0004 behenic acid + 0.0004 cerotic acid + 0.0004 cis-cetoleic acid + 0.0004 cis-erucic acid + 0.0004 cis-gondoic acid + 0.025 cis-vaccenic acid + 0.0278 DHA + 0.0215 dihomo-gamma-linolenate + 0.0059 DPA + 0.0004 eicosanoate + 0.0004 elaidate + 0.0116 EPA + 0.0029 gamma-linolenate + 0.0004 henicosanoic acid + 0.0004 lauric acid + 0.0004 lignocerate + 0.1915 linoleate + 0.0084 linolenate + 0.0004 margaric acid + 0.0004 mead acid + 0.0133 myristic acid + 0.0004 nervonic acid + 0.0004 nonadecylic acid + 0.1545 oleate + 0.0115 omega-3-arachidonic acid + 0.222 palmitate + 0.0219 palmitolate + 0.0004 pentadecylic acid + 0.0004 physeteric acid + 0.1498 stearate + 0.0025 stearidonic acid + 0.0004 tricosanoic acid + 0.0004 tridecylic acid + 0.0004 ximenic acid in the cytosol. Fatty acid pool formation and breakdown, no gene assigned.
- fatty acid-LD-TG2 pool (liver tissue) => 0.0001 (10Z)-heptadecenoic acid + 0.0001 (11Z,14Z)-eicosadienoic acid + 0.0001 (11Z,14Z,17Z)-eicosatrienoic acid + 0.0001 (13Z)-eicosenoic acid + 0.0001 (13Z)-octadecenoic acid + 0.0001 (13Z,16Z)-docosadienoic acid + 0.0016 (4Z,7Z,10Z,13Z,16Z)-DPA + 0.0001 (6Z,9Z)-octadecadienoic acid + 0.0001 (6Z,9Z,12Z,15Z,18Z)-TPA + 0.0001 (6Z,9Z,12Z,15Z,18Z,21Z)-THA + 0.0001 (7Z)-octadecenoic acid + 0.0001 (7Z)-tetradecenoic acid + 0.0001 (9E)-tetradecenoic acid + 0.0001 (9Z,12Z,15Z,18Z)-TTA + 0.0001 (9Z,12Z,15Z,18Z,21Z)-TPA + 0.0001 10,13,16,19-docosatetraenoic acid + 0.0001 10,13,16-docosatriynoic acid + 0.0001 12,15,18,21-tetracosatetraenoic acid + 0.0001 13,16,19-docosatrienoic acid + 0.0001 7-palmitoleic acid + 0.0001 8,11-eicosadienoic acid + 0.0001 9-eicosenoic acid + 0.0001 9-heptadecylenic acid + 0.0032 adrenic acid + 0.0521 arachidonate + 0.0001 behenic acid + 0.0001 cerotic acid + 0.0001 cis-cetoleic acid + 0.0001 cis-erucic acid + 0.0001 cis-gondoic acid + 0.0217 cis-vaccenic acid + 0.0081 DHA + 0.0023 dihomo-gamma-linolenate + 0.0018 DPA + 0.0001 eicosanoate + 0.0001 elaidate + 0.0003 EPA + 0.003 gamma-linolenate + 0.0001 henicosanoic acid + 0.0001 lauric acid + 0.0001 lignocerate + 0.281 linoleate + 0.0119 linolenate + 0.0001 margaric acid + 0.0001 mead acid + 0.0024 myristic acid + 0.0001 nervonic acid + 0.0001 nonadecylic acid + 0.4226 oleate + 0.0001 omega-3-arachidonic acid + 0.12 palmitate + 0.0229 palmitolate + 0.0001 pentadecylic acid + 0.0001 physeteric acid + 0.0384 stearate + 0.0025 stearidonic acid + 0.0001 tricosanoic acid + 0.0001 tridecylic acid + 0.0001 ximenic acid in the cytosol. HMR_0686, no gene assigned. PMID 16137923.
- fatty acid-LD-TG3 pool (liver tissue) => 0.0001 (10Z)-heptadecenoic acid + 0.0001 (11Z,14Z)-eicosadienoic acid + 0.0001 (11Z,14Z,17Z)-eicosatrienoic acid + 0.0001 (13Z)-eicosenoic acid + 0.0001 (13Z)-octadecenoic acid + 0.0001 (13Z,16Z)-docosadienoic acid + 0.0011 (4Z,7Z,10Z,13Z,16Z)-DPA + 0.0001 (6Z,9Z)-octadecadienoic acid + 0.0001 (6Z,9Z,12Z,15Z,18Z)-TPA + 0.0001 (6Z,9Z,12Z,15Z,18Z,21Z)-THA + 0.0001 (7Z)-octadecenoic acid + 0.0001 (7Z)-tetradecenoic acid + 0.0001 (9E)-tetradecenoic acid + 0.0001 (9Z,12Z,15Z,18Z)-TTA + 0.0001 (9Z,12Z,15Z,18Z,21Z)-TPA + 0.0001 10,13,16,19-docosatetraenoic acid + 0.0001 10,13,16-docosatriynoic acid + 0.0001 12,15,18,21-tetracosatetraenoic acid + 0.0001 13,16,19-docosatrienoic acid + 0.0001 7-palmitoleic acid + 0.0001 8,11-eicosadienoic acid + 0.0001 9-eicosenoic acid + 0.0001 9-heptadecylenic acid + 0.0022 adrenic acid + 0.0264 arachidonate + 0.0001 behenic acid + 0.0001 cerotic acid + 0.0001 cis-cetoleic acid + 0.0001 cis-erucic acid + 0.0001 cis-gondoic acid + 0.0194 cis-vaccenic acid + 0.0221 DHA + 0.0141 dihomo-gamma-linolenate + 0.0038 DPA + 0.0001 eicosanoate + 0.0001 elaidate + 0.0035 EPA + 0.0081 gamma-linolenate + 0.0001 henicosanoic acid + 0.0001 lauric acid + 0.0001 lignocerate + 0.278 linoleate + 0.0023 linolenate + 0.0001 margaric acid + 0.0001 mead acid + 0.003 myristic acid + 0.0001 nervonic acid + 0.0001 nonadecylic acid + 0.4519 oleate + 0.0001 omega-3-arachidonic acid + 0.0849 palmitate + 0.014 palmitolate + 0.0001 pentadecylic acid + 0.0001 physeteric acid + 0.0584 stearate + 0.0026 stearidonic acid + 0.0001 tricosanoic acid + 0.0001 tridecylic acid + 0.0001 ximenic acid in the cytosol. HMR_0687, no gene assigned. PMID 16137923.
- fatty acid-LD-PE pool (liver tissue) => 0.0005 (10Z)-heptadecenoic acid + 0.0005 (11Z,14Z)-eicosadienoic acid + 0.0005 (11Z,14Z,17Z)-eicosatrienoic acid + 0.0005 (13Z)-eicosenoic acid + 0.0005 (13Z)-octadecenoic acid + 0.0005 (13Z,16Z)-docosadienoic acid + 0.0052 (4Z,7Z,10Z,13Z,16Z)-DPA + 0.0005 (6Z,9Z)-octadecadienoic acid + 0.0005 (6Z,9Z,12Z,15Z,18Z)-TPA + 0.0005 (6Z,9Z,12Z,15Z,18Z,21Z)-THA + 0.0005 (7Z)-octadecenoic acid + 0.0005 (7Z)-tetradecenoic acid + 0.0005 (9E)-tetradecenoic acid + 0.0005 (9Z,12Z,15Z,18Z)-TTA + 0.0005 (9Z,12Z,15Z,18Z,21Z)-TPA + 0.0005 10,13,16,19-docosatetraenoic acid + 0.0005 10,13,16-docosatriynoic acid + 0.0005 12,15,18,21-tetracosatetraenoic acid + 0.0005 13,16,19-docosatrienoic acid + 0.0005 7-palmitoleic acid + 0.0005 8,11-eicosadienoic acid + 0.0005 9-eicosenoic acid + 0.0005 9-heptadecylenic acid + 0.0007 adrenic acid + 0.2125 arachidonate + 0.0005 behenic acid + 0.0005 cerotic acid + 0.0005 cis-cetoleic acid + 0.0005 cis-erucic acid + 0.0005 cis-gondoic acid + 0.0285 cis-vaccenic acid + 0.0459 DHA + 0.0411 dihomo-gamma-linolenate + 0.0067 DPA + 0.0005 eicosanoate + 0.0005 elaidate + 0.0221 EPA + 0.0011 gamma-linolenate + 0.0005 henicosanoic acid + 0.0005 lauric acid + 0.0005 lignocerate + 0.1312 linoleate + 0.0166 linolenate + 0.0005 margaric acid + 0.0005 mead acid + 0.0319 myristic acid + 0.0005 nervonic acid + 0.0005 nonadecylic acid + 0.0619 oleate + 0.0163 omega-3-arachidonic acid + 0.1243 palmitate + 0.0327 palmitolate + 0.0005 pentadecylic acid + 0.0005 physeteric acid + 0.1983 stearate + 0.0025 stearidonic acid + 0.0005 tricosanoic acid + 0.0005 tridecylic acid + 0.0005 ximenic acid in the cytosol. HMR_0689, no gene assigned. PMID 16137923.
- fatty acid-LD-PS pool (liver tissue) => 0.0005 (10Z)-heptadecenoic acid + 0.0005 (11Z,14Z)-eicosadienoic acid + 0.0005 (11Z,14Z,17Z)-eicosatrienoic acid + 0.0005 (13Z)-eicosenoic acid + 0.0005 (13Z)-octadecenoic acid + 0.0005 (13Z,16Z)-docosadienoic acid + 0.0055 (4Z,7Z,10Z,13Z,16Z)-DPA + 0.0005 (6Z,9Z)-octadecadienoic acid + 0.0005 (6Z,9Z,12Z,15Z,18Z)-TPA + 0.0005 (6Z,9Z,12Z,15Z,18Z,21Z)-THA + 0.0005 (7Z)-octadecenoic acid + 0.0005 (7Z)-tetradecenoic acid + 0.0005 (9E)-tetradecenoic acid + 0.0005 (9Z,12Z,15Z,18Z)-TTA + 0.0005 (9Z,12Z,15Z,18Z,21Z)-TPA + 0.0005 10,13,16,19-docosatetraenoic acid + 0.0005 10,13,16-docosatriynoic acid + 0.0005 12,15,18,21-tetracosatetraenoic acid + 0.0005 13,16,19-docosatrienoic acid + 0.0005 7-palmitoleic acid + 0.0005 8,11-eicosadienoic acid + 0.0005 9-eicosenoic acid + 0.0005 9-heptadecylenic acid + 0.0043 adrenic acid + 0.2005 arachidonate + 0.0005 behenic acid + 0.0005 cerotic acid + 0.0005 cis-cetoleic acid + 0.0005 cis-erucic acid + 0.0005 cis-gondoic acid + 0.0131 cis-vaccenic acid + 0.0931 DHA + 0.0089 dihomo-gamma-linolenate + 0.0329 DPA + 0.0005 eicosanoate + 0.0005 elaidate + 0.0286 EPA + 0.0011 gamma-linolenate + 0.0005 henicosanoic acid + 0.0005 lauric acid + 0.0005 lignocerate + 0.0177 linoleate + 0.0035 linolenate + 0.0005 margaric acid + 0.0005 mead acid + 0.0055 myristic acid + 0.0005 nervonic acid + 0.0005 nonadecylic acid + 0.0323 oleate + 0.0174 omega-3-arachidonic acid + 0.0337 palmitate + 0.0058 palmitolate + 0.0005 pentadecylic acid + 0.0005 physeteric acid + 0.4731 stearate + 0.0025 stearidonic acid + 0.0005 tricosanoic acid + 0.0005 tridecylic acid + 0.0005 ximenic acid in the cytosol. HMR_0690, no gene assigned. PMID 16137923.
- fatty acid-LD-PI pool (liver tissue) => 0.0005 (10Z)-heptadecenoic acid + 0.0005 (11Z,14Z)-eicosadienoic acid + 0.0005 (11Z,14Z,17Z)-eicosatrienoic acid + 0.0005 (13Z)-eicosenoic acid + 0.0005 (13Z)-octadecenoic acid + 0.0005 (13Z,16Z)-docosadienoic acid + 0.0124 (4Z,7Z,10Z,13Z,16Z)-DPA + 0.0005 (6Z,9Z)-octadecadienoic acid + 0.0005 (6Z,9Z,12Z,15Z,18Z)-TPA + 0.0005 (6Z,9Z,12Z,15Z,18Z,21Z)-THA + 0.0005 (7Z)-octadecenoic acid + 0.0005 (7Z)-tetradecenoic acid + 0.0005 (9E)-tetradecenoic acid + 0.0005 (9Z,12Z,15Z,18Z)-TTA + 0.0005 (9Z,12Z,15Z,18Z,21Z)-TPA + 0.0005 10,13,16,19-docosatetraenoic acid + 0.0005 10,13,16-docosatriynoic acid + 0.0005 12,15,18,21-tetracosatetraenoic acid + 0.0005 13,16,19-docosatrienoic acid + 0.0005 7-palmitoleic acid + 0.0005 8,11-eicosadienoic acid + 0.0005 9-eicosenoic acid + 0.0005 9-heptadecylenic acid + 0.0031 adrenic acid + 0.2118 arachidonate + 0.0005 behenic acid + 0.0005 cerotic acid + 0.0005 cis-cetoleic acid + 0.0005 cis-erucic acid + 0.0005 cis-gondoic acid + 0.0266 cis-vaccenic acid + 0.0269 DHA + 0.0228 dihomo-gamma-linolenate + 0.0101 DPA + 0.0005 eicosanoate + 0.0005 elaidate + 0.0043 EPA + 0.0012 gamma-linolenate + 0.0005 henicosanoic acid + 0.0005 lauric acid + 0.0005 lignocerate + 0.0678 linoleate + 0.0019 linolenate + 0.0005 margaric acid + 0.0005 mead acid + 0.0056 myristic acid + 0.0005 nervonic acid + 0.0005 nonadecylic acid + 0.136 oleate + 0.0179 omega-3-arachidonic acid + 0.0678 palmitate + 0.0053 palmitolate + 0.0005 pentadecylic acid + 0.0005 physeteric acid + 0.3553 stearate + 0.0027 stearidonic acid + 0.0005 tricosanoic acid + 0.0005 tridecylic acid + 0.0005 ximenic acid in the cytosol. HMR_0691, no gene assigned. PMID 16137923.
- 4(R)-hydroxy-dodec-(6Z)-enoate + CoA => (2E)-dodecenoyl-CoA + H+ + O2 in the mitochondria. HMR_1185, no gene assigned.
- 4(S)-hydroxy-dodec-(6Z)-enoate + CoA => (2E)-dodecenoyl-CoA + H+ + O2 in the mitochondria. HMR_1227, no gene assigned.
- HDL remnant => 2 apoA1 + 30 H+ + 90 PC-LD pool + 25 PE-LD pool + 30 PS-LD pool + 75 SM pool in the lysosome. HMR_5233, no gene assigned.
- 2 apoA1 + 20 cholesterol + 160 cholesterol-ester pool + 30 H+ + 90 PC-LD pool + 25 PE-LD pool + 30 PS-LD pool + 75 SM pool => HDL in the endoplasmic reticulum. HMR_5234, no gene assigned.
- LDL remnant => 25 2-lysolecithin pool + apoB100 + 110 CDP-diacylglycerol-LD-PI pool + 220 H+ + 425 PC-LD pool + 30 PE-LD pool + 160 SM pool in the lysosome. HMR_5238, no gene assigned.
- 25 2-lysolecithin pool + apoB100 + 110 CDP-diacylglycerol-LD-PI pool + 680 cholesterol + 1515 cholesterol-ester pool + 220 H+ + 425 PC-LD pool + 30 PE-LD pool + 160 SM pool => LDL in the endoplasmic reticulum. HMR_5239, no gene assigned.
- VLDL remnant => 165 2-lysolecithin pool + apoB100 + 7 apoE + 500 cholesterol + 1645 cholesterol-ester pool + H+ + 2165 PC-LD pool + 185 PE-LD pool + PI pool + 755 SM pool in the lysosome. HMR_5243, no gene assigned.
- cholesterol-ester pool <=> 0.0004 cholesterol-ester-10,13,16,19-docosa + 0.0004 cholesterol-ester-10,13,16-docosa + 0.0004 cholesterol-ester-10-hepta + 0.0004 cholesterol-ester-11,14,17-eico + 0.0004 cholesterol-ester-11,14-eicosa + 0.0004 cholesterol-ester-11-docose + 0.0004 cholesterol-ester-11-eico + 0.0004 cholesterol-ester-12,15,18,21-tetracosa + 0.0004 cholesterol-ester-13,16,19-doco + 0.0004 cholesterol-ester-13,16-docosa + 0.0004 cholesterol-ester-13-docose + 0.0004 cholesterol-ester-13-eicose + 0.0004 cholesterol-ester-13-octade + 0.0004 cholesterol-ester-15-tetra + 0.0278 cholesterol-ester-4,7,10,13,16,19-doco + 0.0038 cholesterol-ester-4,7,10,13,16-docosa + 0.0116 cholesterol-ester-5,8,11,14,17-eico + 0.0004 cholesterol-ester-5,8,11-eico + 0.0004 cholesterol-ester-5-tetra + 0.0004 cholesterol-ester-6,9,12,15,18,21-tetra + 0.0004 cholesterol-ester-6,9,12,15,18-tetraco + 0.0025 cholesterol-ester-6,9,12,15-octa + 0.0004 cholesterol-ester-6,9-octa + 0.0059 cholesterol-ester-7,10,13,16,19-docosa + 0.0014 cholesterol-ester-7,10,13,16-docosa + 0.0004 cholesterol-ester-7-hexa + 0.0004 cholesterol-ester-7-octade + 0.0004 cholesterol-ester-7-tetrade + 0.0115 cholesterol-ester-8,11,14,17-eico + 0.0004 cholesterol-ester-8,11-eico + 0.0004 cholesterol-ester-9,12,15,18,21-tetra + 0.0004 cholesterol-ester-9,12,15,18-tetraco + 0.0004 cholesterol-ester-9-eicose + 0.0004 cholesterol-ester-9-heptade + 0.0004 cholesterol-ester-9-octa + 0.0004 cholesterol-ester-9-tetrade + 0.1083 cholesterol-ester-arach + 0.025 cholesterol-ester-cis-vac + 0.0215 cholesterol-ester-dihomo-gamma + 0.0004 cholesterol-ester-docosa + 0.0004 cholesterol-ester-eico + 0.0029 cholesterol-ester-gamma-lin + 0.0004 cholesterol-ester-heneico + 0.0004 cholesterol-ester-hepta + 0.0004 cholesterol-ester-hexacosa + 0.0004 cholesterol-ester-hexecose + 0.0004 cholesterol-ester-laur + 0.1915 cholesterol-ester-lin + 0.0084 cholesterol-ester-linolen + 0.0133 cholesterol-ester-myrist + 0.0004 cholesterol-ester-nanode + 0.1545 cholesterol-ester-ol + 0.222 cholesterol-ester-palm + 0.0219 cholesterol-ester-palmn + 0.0004 cholesterol-ester-penta + 0.1498 cholesterol-ester-stea + 0.0004 cholesterol-ester-tetraco + 0.0004 cholesterol-ester-trico + 0.0004 cholesterol-ester-tridec in the lysosome. cholesterol-ester pool formation and breakdown, no gene assigned.
- 165 2-lysolecithin pool + apoB100 + 7 apoE + 500 cholesterol + 1645 cholesterol-ester pool + H+ + 2165 PC-LD pool + 185 PE-LD pool + PI pool + 755 SM pool + 10385 TAG-VLDL pool => VLDL in the endoplasmic reticulum. HMR_5244, no gene assigned.
- chylomicron remnant => 2-lysolecithin pool + apoB48 + apoE + 2 cholesterol + 3 cholesterol-ester pool + 2 H+ + PC-LD pool + PE-LD pool + PI pool + PS-LD pool + SM pool + 90 TAG-chylomicron pool in the lysosome. HMR_5247, no gene assigned.
- fatty acid-LD-PC pool (liver tissue) => 0.0005 (10Z)-heptadecenoic acid + 0.0005 (11Z,14Z)-eicosadienoic acid + 0.0005 (11Z,14Z,17Z)-eicosatrienoic acid + 0.0005 (13Z)-eicosenoic acid + 0.0005 (13Z)-octadecenoic acid + 0.0005 (13Z,16Z)-docosadienoic acid + 0.0039 (4Z,7Z,10Z,13Z,16Z)-DPA + 0.0005 (6Z,9Z)-octadecadienoic acid + 0.0005 (6Z,9Z,12Z,15Z,18Z)-TPA + 0.0005 (6Z,9Z,12Z,15Z,18Z,21Z)-THA + 0.0005 (7Z)-octadecenoic acid + 0.0005 (7Z)-tetradecenoic acid + 0.0005 (9E)-tetradecenoic acid + 0.0005 (9Z,12Z,15Z,18Z)-TTA + 0.0005 (9Z,12Z,15Z,18Z,21Z)-TPA + 0.0005 10,13,16,19-docosatetraenoic acid + 0.0005 10,13,16-docosatriynoic acid + 0.0005 12,15,18,21-tetracosatetraenoic acid + 0.0005 13,16,19-docosatrienoic acid + 0.0005 7-palmitoleic acid + 0.0005 8,11-eicosadienoic acid + 0.0005 9-eicosenoic acid + 0.0005 9-heptadecylenic acid + 0.0011 adrenic acid + 0.0709 arachidonate + 0.0005 behenic acid + 0.0005 cerotic acid + 0.0005 cis-cetoleic acid + 0.0005 cis-erucic acid + 0.0005 cis-gondoic acid + 0.0271 cis-vaccenic acid + 0.0252 DHA + 0.0228 dihomo-gamma-linolenate + 0.0056 DPA + 0.0005 eicosanoate + 0.0005 elaidate + 0.0109 EPA + 0.0036 gamma-linolenate + 0.0005 henicosanoic acid + 0.0005 lauric acid + 0.0005 lignocerate + 0.2479 linoleate + 0.0047 linolenate + 0.0005 margaric acid + 0.0005 mead acid + 0.0054 myristic acid + 0.0005 nervonic acid + 0.0005 nonadecylic acid + 0.1143 oleate + 0.0178 omega-3-arachidonic acid + 0.2781 palmitate + 0.0105 palmitolate + 0.0005 pentadecylic acid + 0.0005 physeteric acid + 0.1271 stearate + 0.0026 stearidonic acid + 0.0005 tricosanoic acid + 0.0005 tridecylic acid + 0.0005 ximenic acid in the endoplasmic reticulum. HMR_5257, no gene assigned. PMID 16137923.
- fatty acid pool <=> 0.0004 (10Z)-heptadecenoic acid + 0.0004 (11Z,14Z)-eicosadienoic acid + 0.0004 (11Z,14Z,17Z)-eicosatrienoic acid + 0.0004 (13Z)-eicosenoic acid + 0.0004 (13Z)-octadecenoic acid + 0.0004 (13Z,16Z)-docosadienoic acid + 0.0038 (4Z,7Z,10Z,13Z,16Z)-DPA + 0.0004 (6Z,9Z)-octadecadienoic acid + 0.0004 (6Z,9Z,12Z,15Z,18Z)-TPA + 0.0004 (6Z,9Z,12Z,15Z,18Z,21Z)-THA + 0.0004 (7Z)-octadecenoic acid + 0.0004 (7Z)-tetradecenoic acid + 0.0004 (9E)-tetradecenoic acid + 0.0004 (9Z,12Z,15Z,18Z)-TTA + 0.0004 (9Z,12Z,15Z,18Z,21Z)-TPA + 0.0004 10,13,16,19-docosatetraenoic acid + 0.0004 10,13,16-docosatriynoic acid + 0.0004 12,15,18,21-tetracosatetraenoic acid + 0.0004 13,16,19-docosatrienoic acid + 0.0004 7-palmitoleic acid + 0.0004 8,11-eicosadienoic acid + 0.0004 9-eicosenoic acid + 0.0004 9-heptadecylenic acid + 0.0014 adrenic acid + 0.1083 arachidonate + 0.0004 behenic acid + 0.0004 cerotic acid + 0.0004 cis-cetoleic acid + 0.0004 cis-erucic acid + 0.0004 cis-gondoic acid + 0.025 cis-vaccenic acid + 0.0278 DHA + 0.0215 dihomo-gamma-linolenate + 0.0059 DPA + 0.0004 eicosanoate + 0.0004 elaidate + 0.0116 EPA + 0.0029 gamma-linolenate + 0.0004 henicosanoic acid + 0.0004 lauric acid + 0.0004 lignocerate + 0.1915 linoleate + 0.0084 linolenate + 0.0004 margaric acid + 0.0004 mead acid + 0.0133 myristic acid + 0.0004 nervonic acid + 0.0004 nonadecylic acid + 0.1545 oleate + 0.0115 omega-3-arachidonic acid + 0.222 palmitate + 0.0219 palmitolate + 0.0004 pentadecylic acid + 0.0004 physeteric acid + 0.1498 stearate + 0.0025 stearidonic acid + 0.0004 tricosanoic acid + 0.0004 tridecylic acid + 0.0004 ximenic acid in the endoplasmic reticulum. Fatty acid pool formation and breakdown, no gene assigned.
- TAG-extraction => 0.5 TAG-chylomicron pool + 0.5 TAG-VLDL pool in the extracellular. HMR_9022, no gene assigned.
- 1-acylglycerol-3P pool <=> 0.0004 1-acylglycerol-3P-10,13,16,19-doco + 0.0004 1-acylglycerol-3P-10,13,16-docosa + 0.0004 1-acylglycerol-3P-10-heptade + 0.0004 1-acylglycerol-3P-11,14,17-eico + 0.0004 1-acylglycerol-3P-11,14-eicosa + 0.0004 1-acylglycerol-3P-11-docose + 0.0004 1-acylglycerol-3P-11-eico + 0.0004 1-acylglycerol-3P-12,15,18,21-tetra + 0.0004 1-acylglycerol-3P-13,16,19-doco + 0.0004 1-acylglycerol-3P-13,16-docosa + 0.0004 1-acylglycerol-3P-13-docose + 0.0004 1-acylglycerol-3P-13-eicose + 0.0004 1-acylglycerol-3P-13-octade + 0.0004 1-acylglycerol-3P-15-tetra + 0.0278 1-acylglycerol-3P-4,7,10,13,16,19-doco + 0.0038 1-acylglycerol-3P-4,7,10,13,16-docosa + 0.0116 1-acylglycerol-3P-5,8,11,14,17-eico + 0.0004 1-acylglycerol-3P-5,8,11-eico + 0.0004 1-acylglycerol-3P-5-tetrade + 0.0004 1-acylglycerol-3P-6,9,12,15,18,21-tetra + 0.0004 1-acylglycerol-3P-6,9,12,15,18-tetraco + 0.0025 1-acylglycerol-3P-6,9,12,15-octa + 0.0004 1-acylglycerol-3P-6,9-octa + 0.0059 1-acylglycerol-3P-7,10,13,16,19-docosa + 0.0014 1-acylglycerol-3P-7,10,13,16-docosa + 0.0004 1-acylglycerol-3P-7-hexade + 0.0004 1-acylglycerol-3P-7-octade + 0.0004 1-acylglycerol-3P-7-tetrade + 0.0115 1-acylglycerol-3P-8,11,14,17-eico + 0.0004 1-acylglycerol-3P-8,11-eico + 0.0004 1-acylglycerol-3P-9,12,15,18,21-tetra + 0.0004 1-acylglycerol-3P-9,12,15,18-tetraco + 0.0004 1-acylglycerol-3P-9-eicose + 0.0004 1-acylglycerol-3P-9-heptade + 0.0004 1-acylglycerol-3P-9-octade + 0.0004 1-acylglycerol-3P-9-tetrade + 0.1083 1-acylglycerol-3P-arach + 0.025 1-acylglycerol-3P-cis-vac + 0.0215 1-acylglycerol-3P-dihomo-gamma + 0.0004 1-acylglycerol-3P-docosa + 0.0004 1-acylglycerol-3P-eico + 0.0029 1-acylglycerol-3P-gamma-lin + 0.0004 1-acylglycerol-3P-heneico + 0.0004 1-acylglycerol-3P-heptade + 0.0004 1-acylglycerol-3P-hexacosa + 0.0004 1-acylglycerol-3P-hexecose + 0.0004 1-acylglycerol-3P-laur + 0.1915 1-acylglycerol-3P-lin + 0.0084 1-acylglycerol-3P-linolen + 0.0133 1-acylglycerol-3P-myrist + 0.0004 1-acylglycerol-3P-nanode + 0.1545 1-acylglycerol-3P-ol + 0.222 1-acylglycerol-3P-palm + 0.0219 1-acylglycerol-3P-palmn + 0.0004 1-acylglycerol-3P-pentade + 0.1498 1-acylglycerol-3P-stea + 0.0004 1-acylglycerol-3P-tetraco + 0.0004 1-acylglycerol-3P-trico + 0.0004 1-acylglycerol-3P-tridec in the cytosol. 1-acylglycerol-3-phosphate pool formation and breakdown, no gene assigned.
- 0.0001 1-acylglycerol-3P-10,13,16,19-doco + 0.0001 1-acylglycerol-3P-10,13,16-docosa + 0.0001 1-acylglycerol-3P-10-heptade + 0.0001 1-acylglycerol-3P-11,14,17-eico + 0.0001 1-acylglycerol-3P-11,14-eicosa + 0.0001 1-acylglycerol-3P-11-docose + 0.0001 1-acylglycerol-3P-11-eico + 0.0001 1-acylglycerol-3P-12,15,18,21-tetra + 0.0001 1-acylglycerol-3P-13,16,19-doco + 0.0001 1-acylglycerol-3P-13,16-docosa + 0.0001 1-acylglycerol-3P-13-docose + 0.0001 1-acylglycerol-3P-13-eicose + 0.0001 1-acylglycerol-3P-13-octade + 0.0001 1-acylglycerol-3P-15-tetra + 0.0005 1-acylglycerol-3P-4,7,10,13,16,19-doco + 0.0001 1-acylglycerol-3P-4,7,10,13,16-docosa + 0.0013 1-acylglycerol-3P-5,8,11,14,17-eico + 0.0001 1-acylglycerol-3P-5,8,11-eico + 0.0001 1-acylglycerol-3P-5-tetrade + 0.0001 1-acylglycerol-3P-6,9,12,15,18,21-tetra + 0.0001 1-acylglycerol-3P-6,9,12,15,18-tetraco + 0.0028 1-acylglycerol-3P-6,9,12,15-octa + 0.0001 1-acylglycerol-3P-6,9-octa + 0.0017 1-acylglycerol-3P-7,10,13,16,19-docosa + 0.0001 1-acylglycerol-3P-7,10,13,16-docosa + 0.0286 1-acylglycerol-3P-7-hexade + 0.0001 1-acylglycerol-3P-7-octade + 0.0001 1-acylglycerol-3P-7-tetrade + 0.0001 1-acylglycerol-3P-8,11,14,17-eico + 0.0001 1-acylglycerol-3P-8,11-eico + 0.0001 1-acylglycerol-3P-9,12,15,18,21-tetra + 0.0001 1-acylglycerol-3P-9,12,15,18-tetraco + 0.0001 1-acylglycerol-3P-9-eicose + 0.0001 1-acylglycerol-3P-9-heptade + 0.0001 1-acylglycerol-3P-9-octade + 0.0001 1-acylglycerol-3P-9-tetrade + 0.0024 1-acylglycerol-3P-arach + 0.0208 1-acylglycerol-3P-cis-vac + 0.0013 1-acylglycerol-3P-dihomo-gamma + 0.0001 1-acylglycerol-3P-docosa + 0.0001 1-acylglycerol-3P-eico + 0.0048 1-acylglycerol-3P-gamma-lin + 0.0001 1-acylglycerol-3P-heneico + 0.0001 1-acylglycerol-3P-heptade + 0.0001 1-acylglycerol-3P-hexacosa + 0.0001 1-acylglycerol-3P-hexecose + 0.0001 1-acylglycerol-3P-laur + 0.0741 1-acylglycerol-3P-lin + 0.0037 1-acylglycerol-3P-linolen + 0.0096 1-acylglycerol-3P-myrist + 0.0001 1-acylglycerol-3P-nanode + 0.122 1-acylglycerol-3P-ol + 0.64 1-acylglycerol-3P-palm + 0.0001 1-acylglycerol-3P-palmn + 0.0001 1-acylglycerol-3P-pentade + 0.082 1-acylglycerol-3P-stea + 0.0001 1-acylglycerol-3P-tetraco + 0.0001 1-acylglycerol-3P-trico + 0.0001 1-acylglycerol-3P-tridec => 1-acylglycerol-3P-LD-TG1 pool (liver tissue) in the cytosol. HMR_0555, no gene assigned. PMID 16137923.
- 0.0005 1-acylglycerol-3P-10,13,16,19-doco + 0.0005 1-acylglycerol-3P-10,13,16-docosa + 0.0005 1-acylglycerol-3P-10-heptade + 0.0005 1-acylglycerol-3P-11,14,17-eico + 0.0005 1-acylglycerol-3P-11,14-eicosa + 0.0005 1-acylglycerol-3P-11-docose + 0.0005 1-acylglycerol-3P-11-eico + 0.0005 1-acylglycerol-3P-12,15,18,21-tetra + 0.0005 1-acylglycerol-3P-13,16,19-doco + 0.0005 1-acylglycerol-3P-13,16-docosa + 0.0005 1-acylglycerol-3P-13-docose + 0.0005 1-acylglycerol-3P-13-eicose + 0.0005 1-acylglycerol-3P-13-octade + 0.0005 1-acylglycerol-3P-15-tetra + 0.0252 1-acylglycerol-3P-4,7,10,13,16,19-doco + 0.0039 1-acylglycerol-3P-4,7,10,13,16-docosa + 0.0109 1-acylglycerol-3P-5,8,11,14,17-eico + 0.0005 1-acylglycerol-3P-5,8,11-eico + 0.0005 1-acylglycerol-3P-5-tetrade + 0.0005 1-acylglycerol-3P-6,9,12,15,18,21-tetra + 0.0005 1-acylglycerol-3P-6,9,12,15,18-tetraco + 0.0026 1-acylglycerol-3P-6,9,12,15-octa + 0.0005 1-acylglycerol-3P-6,9-octa + 0.0056 1-acylglycerol-3P-7,10,13,16,19-docosa + 0.0011 1-acylglycerol-3P-7,10,13,16-docosa + 0.0105 1-acylglycerol-3P-7-hexade + 0.0005 1-acylglycerol-3P-7-octade + 0.0005 1-acylglycerol-3P-7-tetrade + 0.0178 1-acylglycerol-3P-8,11,14,17-eico + 0.0005 1-acylglycerol-3P-8,11-eico + 0.0005 1-acylglycerol-3P-9,12,15,18,21-tetra + 0.0005 1-acylglycerol-3P-9,12,15,18-tetraco + 0.0005 1-acylglycerol-3P-9-eicose + 0.0005 1-acylglycerol-3P-9-heptade + 0.0005 1-acylglycerol-3P-9-octade + 0.0005 1-acylglycerol-3P-9-tetrade + 0.0709 1-acylglycerol-3P-arach + 0.0271 1-acylglycerol-3P-cis-vac + 0.0228 1-acylglycerol-3P-dihomo-gamma + 0.0005 1-acylglycerol-3P-docosa + 0.0005 1-acylglycerol-3P-eico + 0.0036 1-acylglycerol-3P-gamma-lin + 0.0005 1-acylglycerol-3P-heneico + 0.0005 1-acylglycerol-3P-heptade + 0.0005 1-acylglycerol-3P-hexacosa + 0.0005 1-acylglycerol-3P-hexecose + 0.0005 1-acylglycerol-3P-laur + 0.2479 1-acylglycerol-3P-lin + 0.0047 1-acylglycerol-3P-linolen + 0.0054 1-acylglycerol-3P-myrist + 0.0005 1-acylglycerol-3P-nanode + 0.1143 1-acylglycerol-3P-ol + 0.2781 1-acylglycerol-3P-palm + 0.0005 1-acylglycerol-3P-palmn + 0.0005 1-acylglycerol-3P-pentade + 0.1271 1-acylglycerol-3P-stea + 0.0005 1-acylglycerol-3P-tetraco + 0.0005 1-acylglycerol-3P-trico + 0.0005 1-acylglycerol-3P-tridec => 1-acylglycerol-3P-LD-PC pool (liver tissue) in the cytosol. HMR_0556, no gene assigned. PMID 16137924.
- 0.0005 1-acylglycerol-3P-10,13,16,19-doco + 0.0005 1-acylglycerol-3P-10,13,16-docosa + 0.0005 1-acylglycerol-3P-10-heptade + 0.0005 1-acylglycerol-3P-11,14,17-eico + 0.0005 1-acylglycerol-3P-11,14-eicosa + 0.0005 1-acylglycerol-3P-11-docose + 0.0005 1-acylglycerol-3P-11-eico + 0.0005 1-acylglycerol-3P-12,15,18,21-tetra + 0.0005 1-acylglycerol-3P-13,16,19-doco + 0.0005 1-acylglycerol-3P-13,16-docosa + 0.0005 1-acylglycerol-3P-13-docose + 0.0005 1-acylglycerol-3P-13-eicose + 0.0005 1-acylglycerol-3P-13-octade + 0.0005 1-acylglycerol-3P-15-tetra + 0.0459 1-acylglycerol-3P-4,7,10,13,16,19-doco + 0.0052 1-acylglycerol-3P-4,7,10,13,16-docosa + 0.0221 1-acylglycerol-3P-5,8,11,14,17-eico + 0.0005 1-acylglycerol-3P-5,8,11-eico + 0.0005 1-acylglycerol-3P-5-tetrade + 0.0005 1-acylglycerol-3P-6,9,12,15,18,21-tetra + 0.0005 1-acylglycerol-3P-6,9,12,15,18-tetraco + 0.0025 1-acylglycerol-3P-6,9,12,15-octa + 0.0005 1-acylglycerol-3P-6,9-octa + 0.0067 1-acylglycerol-3P-7,10,13,16,19-docosa + 0.0007 1-acylglycerol-3P-7,10,13,16-docosa + 0.0327 1-acylglycerol-3P-7-hexade + 0.0005 1-acylglycerol-3P-7-octade + 0.0005 1-acylglycerol-3P-7-tetrade + 0.0163 1-acylglycerol-3P-8,11,14,17-eico + 0.0005 1-acylglycerol-3P-8,11-eico + 0.0005 1-acylglycerol-3P-9,12,15,18,21-tetra + 0.0005 1-acylglycerol-3P-9,12,15,18-tetraco + 0.0005 1-acylglycerol-3P-9-eicose + 0.0005 1-acylglycerol-3P-9-heptade + 0.0005 1-acylglycerol-3P-9-octade + 0.0005 1-acylglycerol-3P-9-tetrade + 0.2125 1-acylglycerol-3P-arach + 0.0285 1-acylglycerol-3P-cis-vac + 0.0411 1-acylglycerol-3P-dihomo-gamma + 0.0005 1-acylglycerol-3P-docosa + 0.0005 1-acylglycerol-3P-eico + 0.0011 1-acylglycerol-3P-gamma-lin + 0.0005 1-acylglycerol-3P-heneico + 0.0005 1-acylglycerol-3P-heptade + 0.0005 1-acylglycerol-3P-hexacosa + 0.0005 1-acylglycerol-3P-hexecose + 0.0005 1-acylglycerol-3P-laur + 0.1312 1-acylglycerol-3P-lin + 0.0166 1-acylglycerol-3P-linolen + 0.0319 1-acylglycerol-3P-myrist + 0.0005 1-acylglycerol-3P-nanode + 0.0619 1-acylglycerol-3P-ol + 0.1243 1-acylglycerol-3P-palm + 0.0005 1-acylglycerol-3P-palmn + 0.0005 1-acylglycerol-3P-pentade + 0.1983 1-acylglycerol-3P-stea + 0.0005 1-acylglycerol-3P-tetraco + 0.0005 1-acylglycerol-3P-trico + 0.0005 1-acylglycerol-3P-tridec => 1-acylglycerol-3P-LD-PE pool (liver tissue) in the cytosol. HMR_0557, no gene assigned. PMID 16137925.